A KEGG organism pathway
Organism: Mya arenaria (softshell) (Eukaryotes > Animals > other Protostomes > Mollusks)
The steps and any description are KEGG's general ones. This genome's genes are matched to them by orthology.
Only part of this genome's gene assignments is listed here.

Reaction sequence 1
1. L-Leucine <=> 4-Methyl-2-oxopentanoate. L-Leucine + 2-Oxoglutarate <=> 4-Methyl-2-oxopentanoate + L-Glutamate (R01090, EC 2.6.1.42). Catalysed by branched-chain amino acid aminotransferase: 128231606.
2. 4-Methyl-2-oxopentanoate + Enzyme N6-(lipoyl)lysine => [Dihydrolipoyllysine-residue (2-methylpropanoyl)transferase] S-(3-methylbutanoyl)dihydrolipoyllysine. 4-Methyl-2-oxopentanoate + Thiamin diphosphate <=> 3-Methyl-1-hydroxybutyl-ThPP + CO2 (R07601, EC 1.2.4.4). Catalysed by 2-oxoisovalerate dehydrogenase E1 component subunit alpha: 128207827; 2-oxoisovalerate dehydrogenase E1 component subunit beta: 128239169. Then: 3-Methyl-1-hydroxybutyl-ThPP + Enzyme N6-(lipoyl)lysine <=> [Dihydrolipoyllysine-residue (2-methylpropanoyl)transferase] S-(3-methylbutanoyl)dihydrolipoyllysine + Thiamin diphosphate (R07602, EC 1.2.4.4). Catalysed by 2-oxoisovalerate dehydrogenase E1 component subunit alpha: 128207827; 2-oxoisovalerate dehydrogenase E1 component subunit beta: 128239169.
3. [Dihydrolipoyllysine-residue (2-methylpropanoyl)transferase] S-(3-methylbutanoyl)dihydrolipoyllysine => 3-Methylbutanoyl-CoA + Enzyme N6-(dihydrolipoyl)lysine. 3-Methylbutanoyl-CoA + Enzyme N6-(dihydrolipoyl)lysine <=> CoA + [Dihydrolipoyllysine-residue (2-methylpropanoyl)transferase] S-(3-methylbutanoyl)dihydrolipoyllysine (R04097, EC 2.3.1.168). Catalysed by 2-oxoisovalerate dehydrogenase E2 component (dihydrolipoyl transacylase): 128214115.
4. Enzyme N6-(dihydrolipoyl)lysine => Enzyme N6-(lipoyl)lysine. Enzyme N6-(dihydrolipoyl)lysine + NAD+ <=> Enzyme N6-(lipoyl)lysine + NADH + H+ (R07618, EC 1.8.1.4). Catalysed by dihydrolipoyl dehydrogenase: 128218309.
5. From the product of step 3: 3-Methylbutanoyl-CoA => 3-Methylcrotonyl-CoA. 3-Methylbutanoyl-CoA + FAD <=> 3-Methylcrotonyl-CoA + FADH2 (R04095, EC 1.3.8.4). Catalysed by isovaleryl-CoA dehydrogenase: 128242310.
6. 3-Methylcrotonyl-CoA => 3-Methylglutaconyl-CoA. ATP + 3-Methylcrotonyl-CoA + HCO3- <=> ADP + Orthophosphate + 3-Methylglutaconyl-CoA (R04138, EC 6.4.1.4). Catalysed by 3-methylcrotonyl-CoA carboxylase alpha subunit: 128229721.
7. 3-Methylglutaconyl-CoA <=> (S)-3-Hydroxy-3-methylglutaryl-CoA. (S)-3-Hydroxy-3-methylglutaryl-CoA <=> 3-Methylglutaconyl-CoA + H2O (R02085, EC 4.2.1.18). Catalysed by methylglutaconyl-CoA hydratase: 128231773.
8. (S)-3-Hydroxy-3-methylglutaryl-CoA => Acetoacetate. (S)-3-Hydroxy-3-methylglutaryl-CoA <=> Acetyl-CoA + Acetoacetate (R01360, EC 4.1.3.4). Catalysed by hydroxymethylglutaryl-CoA lyase: 128204270.

Reaction sequence 2
1. Propanoyl-CoA => (S)-Methylmalonyl-CoA. ATP + Propanoyl-CoA + HCO3- <=> ADP + Orthophosphate + (S)-Methylmalonyl-CoA (R01859, EC 6.4.1.3). Catalysed by propionyl-CoA carboxylase alpha subunit: 128219863; propionyl-CoA carboxylase beta subunit: 128219598.
2. (S)-Methylmalonyl-CoA <=> (R)-Methylmalonyl-CoA. (R)-Methylmalonyl-CoA <=> (S)-Methylmalonyl-CoA (R02765, EC 5.1.99.1). Catalysed by methylmalonyl-CoA/ethylmalonyl-CoA epimerase: 128229258.
3. (R)-Methylmalonyl-CoA <=> Succinyl-CoA (R00833, EC 5.4.99.2). Catalysed by methylmalonyl-CoA mutase: 128232327.

Further reactions
* 3-Methyl-2-oxobutanoic acid + Thiamin diphosphate => 2-Methyl-1-hydroxypropyl-ThPP. 3-Methyl-2-oxobutanoic acid + Thiamin diphosphate <=> 2-Methyl-1-hydroxypropyl-ThPP + CO2 (R07599, EC 1.2.4.4). Catalysed by 2-oxoisovalerate dehydrogenase E1 component subunit alpha: 128207827; 2-oxoisovalerate dehydrogenase E1 component subunit beta: 128239169.
* 2-Methyl-1-hydroxypropyl-ThPP + Enzyme N6-(lipoyl)lysine <=> [Dihydrolipoyllysine-residue (2-methylpropanoyl)transferase] S-(2-methylpropanoyl)dihydrolipoyllysine + Thiamin diphosphate (R07600, EC 1.2.4.4). Catalysed by 2-oxoisovalerate dehydrogenase E1 component subunit alpha: 128207827; 2-oxoisovalerate dehydrogenase E1 component subunit beta: 128239169.
* (S)-3-Methyl-2-oxopentanoic acid + Thiamin diphosphate => 2-Methyl-1-hydroxybutyl-ThPP. (S)-3-Methyl-2-oxopentanoic acid + Thiamin diphosphate <=> 2-Methyl-1-hydroxybutyl-ThPP + CO2 (R07603, EC 1.2.4.4). Catalysed by 2-oxoisovalerate dehydrogenase E1 component subunit alpha: 128207827; 2-oxoisovalerate dehydrogenase E1 component subunit beta: 128239169.
* Enzyme N6-(lipoyl)lysine + 2-Methyl-1-hydroxybutyl-ThPP => [Dihydrolipoyllysine-residue (2-methylpropanoyl)transferase] S-(2-methylbutanoyl)dihydrolipoyllysine + Thiamin diphosphate. 2-Methyl-1-hydroxybutyl-ThPP + Enzyme N6-(lipoyl)lysine <=> [Dihydrolipoyllysine-residue (2-methylpropanoyl)transferase] S-(2-methylbutanoyl)dihydrolipoyllysine + Thiamin diphosphate (R07604, EC 1.2.4.4). Catalysed by 2-oxoisovalerate dehydrogenase E1 component subunit alpha: 128207827; 2-oxoisovalerate dehydrogenase E1 component subunit beta: 128239169.
* [Dihydrolipoyllysine-residue (2-methylpropanoyl)transferase] S-(2-methylbutanoyl)dihydrolipoyllysine => (S)-2-Methylbutanoyl-CoA + Enzyme N6-(dihydrolipoyl)lysine. (S)-2-Methylbutanoyl-CoA + Enzyme N6-(dihydrolipoyl)lysine <=> CoA + [Dihydrolipoyllysine-residue (2-methylpropanoyl)transferase] S-(2-methylbutanoyl)dihydrolipoyllysine (R03174, EC 2.3.1.168). Catalysed by 2-oxoisovalerate dehydrogenase E2 component (dihydrolipoyl transacylase): 128214115.
* (S)-2-Methylbutanoyl-CoA => 2-Methylbut-2-enoyl-CoA. (S)-2-Methylbutanoyl-CoA + Acceptor <=> 2-Methylbut-2-enoyl-CoA + Reduced acceptor (R03172, EC 1.3.8.1, 1.3.8.5). Catalysed by butyryl-CoA dehydrogenase: 128230088; short-chain 2-methylacyl-CoA dehydrogenase: 128212370.
* 2-Methylbut-2-enoyl-CoA => (2S,3S)-3-Hydroxy-2-methylbutanoyl-CoA. (2S,3S)-3-Hydroxy-2-methylbutanoyl-CoA <=> 2-Methylbut-2-enoyl-CoA + H2O (R04204, EC 4.2.1.17). Catalysed by enoyl-CoA hydratase: 128217923; enoyl-CoA hydratase / 3-hydroxyacyl-CoA dehydrogenase / 3,2-trans-enoyl-CoA isomerase: 128244732; enoyl-CoA hydratase / long-chain 3-hydroxyacyl-CoA dehydrogenase: 128213656.
* (2S,3S)-3-Hydroxy-2-methylbutanoyl-CoA <=> 2-Methylacetoacetyl-CoA. (2S,3S)-3-Hydroxy-2-methylbutanoyl-CoA + NAD+ <=> 2-Methylacetoacetyl-CoA + NADH + H+ (R04203, EC 1.1.1.35). Catalysed by 3-hydroxyacyl-CoA dehydrogenase: 128245937; enoyl-CoA hydratase / 3-hydroxyacyl-CoA dehydrogenase / 3,2-trans-enoyl-CoA isomerase: 128244732.
* 2-Methylacetoacetyl-CoA => Propanoyl-CoA + Acetyl-CoA. Propanoyl-CoA + Acetyl-CoA <=> CoA + 2-Methylacetoacetyl-CoA (R00927, EC 2.3.1.16). Catalysed by acetyl-CoA acyltransferase 2: 128232660; acetyl-CoA acyltransferase: 128213657; acetyl-CoA acyltransferase 1: 128236719.
* Acetyl-CoA <=> Acetoacetyl-CoA. 2 Acetyl-CoA <=> CoA + Acetoacetyl-CoA (R00238, EC 2.3.1.16). Catalysed by acetyl-CoA acyltransferase 2: 128232660; acetyl-CoA acyltransferase: 128213657; acetyl-CoA acyltransferase 1: 128236719.
* Acetyl-CoA + Acetoacetyl-CoA => (S)-3-Hydroxy-3-methylglutaryl-CoA. (S)-3-Hydroxy-3-methylglutaryl-CoA + CoA <=> Acetyl-CoA + H2O + Acetoacetyl-CoA (R01978, EC 2.3.3.10). Catalysed by hydroxymethylglutaryl-CoA synthase: 128214813.
* [Dihydrolipoyllysine-residue (2-methylpropanoyl)transferase] S-(2-methylpropanoyl)dihydrolipoyllysine => 2-Methylpropanoyl-CoA + Enzyme N6-(dihydrolipoyl)lysine. 2-Methylpropanoyl-CoA + Enzyme N6-(dihydrolipoyl)lysine <=> CoA + [Dihydrolipoyllysine-residue (2-methylpropanoyl)transferase] S-(2-methylpropanoyl)dihydrolipoyllysine (R02662, EC 2.3.1.168). Catalysed by 2-oxoisovalerate dehydrogenase E2 component (dihydrolipoyl transacylase): 128214115.
* 2-Methylpropanoyl-CoA => 2-Methylprop-2-enoyl-CoA. 2-Methylpropanoyl-CoA + Acceptor <=> 2-Methylprop-2-enoyl-CoA + Reduced acceptor (R02661, EC 1.3.8.1, 1.3.8.5, 1.3.99.-). Catalysed by butyryl-CoA dehydrogenase: 128230088; short-chain 2-methylacyl-CoA dehydrogenase: 128212370; isobutyryl-CoA dehydrogenase: 128238652.
* 2-Methylprop-2-enoyl-CoA => (S)-3-Hydroxyisobutyryl-CoA. 2-Methylprop-2-enoyl-CoA + H2O <=> (S)-3-Hydroxyisobutyryl-CoA (R04224, EC 4.2.1.17). Catalysed by enoyl-CoA hydratase: 128217923; enoyl-CoA hydratase / 3-hydroxyacyl-CoA dehydrogenase / 3,2-trans-enoyl-CoA isomerase: 128244732; enoyl-CoA hydratase / long-chain 3-hydroxyacyl-CoA dehydrogenase: 128213656.
* (S)-3-Hydroxyisobutyryl-CoA => (S)-3-Hydroxyisobutyrate. (S)-3-Hydroxyisobutyryl-CoA + H2O <=> CoA + (S)-3-Hydroxyisobutyrate (R05064, EC 3.1.2.4). Catalysed by 3-hydroxyisobutyryl-CoA hydrolase: 128234559.
* (S)-3-Hydroxyisobutyrate <=> (S)-Methylmalonate semialdehyde. (S)-3-Hydroxyisobutyrate + NAD+ <=> (S)-Methylmalonate semialdehyde + NADH + H+ (R05066, EC 1.1.1.31). Catalysed by 3-hydroxyisobutyrate dehydrogenase: 128245134.
* (S)-Methylmalonate semialdehyde => Methylmalonate. (S)-Methylmalonate semialdehyde + NAD+ + H2O <=> Methylmalonate + NADH + H+ (R03869, EC 1.2.1.3). Catalysed by aldehyde dehydrogenase (NAD+): 128231138; aldehyde dehydrogenase family 9 member A1: 128228880; aldehyde dehydrogenase family 7 member A1: 128228762.
* Methylmalonate => (R)-Methylmalonyl-CoA. Methylmalonate + CoA + ATP <=> (R)-Methylmalonyl-CoA + AMP + Diphosphate (R03383, EC 6.2.1.-). Catalysed by malonyl-CoA/methylmalonyl-CoA synthetase: 128243114.
* 3-Methylcrotonyl-CoA <=> 3-Hydroxyisovaleryl-CoA. 3-Hydroxyisovaleryl-CoA <=> 3-Methylcrotonyl-CoA + H2O (R04137, EC 4.2.1.17). Catalysed by enoyl-CoA hydratase: 128217923; enoyl-CoA hydratase / 3-hydroxyacyl-CoA dehydrogenase / 3,2-trans-enoyl-CoA isomerase: 128244732; enoyl-CoA hydratase / long-chain 3-hydroxyacyl-CoA dehydrogenase: 128213656.
* Acetoacetate <=> Acetoacetyl-CoA. Succinyl-CoA + Acetoacetate <=> Succinate + Acetoacetyl-CoA (R00410, EC 2.8.3.5). Catalysed by 3-oxoacid CoA-transferase: 128213602.
* L-Valine <=> 3-Methyl-2-oxobutanoic acid. L-Valine + 2-Oxoglutarate <=> 3-Methyl-2-oxobutanoic acid + L-Glutamate (R01214, EC 2.6.1.42). Catalysed by branched-chain amino acid aminotransferase: 128231606.
* (R)-3-Amino-2-methylpropanoate <=> 2-Methyl-3-oxopropanoate. (R)-3-Amino-2-methylpropanoate + Pyruvate <=> 2-Methyl-3-oxopropanoate + L-Alanine (R02050, EC 2.6.1.40). Catalysed by alanine-glyoxylate transaminase / (R)-3-amino-2-methylpropionate-pyruvate transaminase: 128243354.
* L-Isoleucine => (S)-3-Methyl-2-oxopentanoic acid. L-Isoleucine + H2O + Oxygen <=> (S)-3-Methyl-2-oxopentanoic acid + Ammonia + Hydrogen peroxide (R02197, EC 1.4.3.2). Catalysed by L-amino-acid oxidase: 128219642, 128224529.
* L-Isoleucine <=> (S)-3-Methyl-2-oxopentanoic acid. L-Isoleucine + 2-Oxoglutarate <=> (S)-3-Methyl-2-oxopentanoic acid + L-Glutamate (R02199, EC 2.6.1.42). Catalysed by branched-chain amino acid aminotransferase: 128231606.
* L-3-Aminoisobutanoate <=> (S)-Methylmalonate semialdehyde. L-3-Aminoisobutanoate + 2-Oxoglutarate <=> (S)-Methylmalonate semialdehyde + L-Glutamate (R04188, EC 2.6.1.22). Catalysed by 4-aminobutyrate aminotransferase / (S)-3-amino-2-methylpropionate transaminase: 128219850, 128242798.

This pathway is Valine, leucine and isoleucine degradation - Mya arenaria (softshell).
KEGG pathway maea00280
Class: Metabolism > Amino acid metabolism

Modules complete in this genome
* Leucine degradation, leucine => acetoacetate + acetyl-CoA (M00036)
* Propanoyl-CoA metabolism, propanoyl-CoA => succinyl-CoA (M00741)
